Organism: Populus trichocarpa. Proteins placed by automatic annotation (unreviewed entries).

Other members. Genes: POPTR_016G136600 (B9IGT1), POPTR_003G109900 (A0A2K2B573), POPTR_003G115500 (A0A2K2B5J1), POPTR_001G122200v4 (A0A2K2BWJ5)

Pathway: polypeptide chain elongation (protein biosynthesis) in Populus trichocarpa.
